L-arginine biosynthesis in Nocardia coubleae

Class: Amino-acid biosynthesis. Proteins placed by automatic annotation (unreviewed entries).

Sub-pathway: N(2)-acetyl-L-ornithine from L-glutamate
Step 1 of 4: amino-acid N-acetyltransferase (EC 2.3.1.1); glutamate N-acetyltransferase (EC 2.3.1.35). Genes: argJ (HGA10_28175, A0A846WER9)
  L-glutamate + acetyl-CoA = N-acetyl-L-glutamate + CoA + H(+) [RHEA:24292]
  N(2)-acetyl-L-ornithine + L-glutamate = N-acetyl-L-glutamate + L-ornithine [RHEA:15349]
Step 2 of 4: acetylglutamate kinase (EC 2.7.2.8). Genes: argB (HGA10_28180, A0A846WEZ3)
  N-acetyl-L-glutamate + ATP = N-acetyl-L-glutamyl 5-phosphate + ADP [RHEA:14629]
Step 3 of 4: N-acetyl-gamma-glutamyl-phosphate reductase (EC 1.2.1.38). Genes: argC (HGA10_28170, A0A846WDE9)
  N-acetyl-L-glutamate 5-semialdehyde + phosphate + NADP(+) = N-acetyl-L-glutamyl 5-phosphate + NADPH + H(+) [RHEA:21588]
Step 4 of 4: acetylornithine transaminase (EC 2.6.1.11). Genes: argD (HGA10_28185, A0A846WG36)
  N(2)-acetyl-L-ornithine + 2-oxoglutarate = N-acetyl-L-glutamate 5-semialdehyde + L-glutamate [RHEA:18049]

Sub-pathway: carbamoyl phosphate from bicarbonate
Step 1 of 1: carbamoyl-phosphate synthase (glutamine-hydrolyzing) (EC 6.3.5.5). Genes: carA (HGA10_21055, A0A846W8Q9)
  hydrogencarbonate + L-glutamine + 2 ATP + H2O = carbamoyl phosphate + L-glutamate + 2 ADP + phosphate + 2 H(+) [RHEA:18633]
  L-glutamine + H2O = L-glutamate + NH4(+) [RHEA:15889]
Step 1 of 1: carbamoyl-phosphate synthase (glutamine-hydrolyzing) (EC 6.3.5.5); carbamoyl-phosphate synthase (ammonia) (EC 6.3.4.16). Genes: carB (HGA10_21060, A0A846WAD5)
  hydrogencarbonate + L-glutamine + 2 ATP + H2O = carbamoyl phosphate + L-glutamate + 2 ADP + phosphate + 2 H(+) [RHEA:18633]
  hydrogencarbonate + NH4(+) + 2 ATP = carbamoyl phosphate + 2 ADP + phosphate + 2 H(+) [RHEA:18029]

Sub-pathway: L-arginine from L-ornithine and carbamoyl phosphate
Step 2 of 3: argininosuccinate synthase (EC 6.3.4.5). Genes: argG (HGA10_28220, A0A846WDF9)
  L-citrulline + L-aspartate + ATP = 2-(N(omega)-L-arginino)succinate + AMP + diphosphate + H(+) [RHEA:10932]
Step 3 of 3: argininosuccinate lyase (EC 4.3.2.1). Genes: argH (HGA10_28225, A0A846WET0)
  2-(N(omega)-L-arginino)succinate = fumarate + L-arginine [RHEA:24020]

Not placed at a step:
Other members. Genes: argR (HGA10_28195, A0A846WEY4)
